One subsystem of AGORA2 Caecibacter massiliensis DSM 100188, a genome-scale metabolic model of Caecibacter massiliensis DSM 100188, version 2.01: 7 reactions and 8 genes.

1. N-acetylglutamate synthase, EC 2.3.1.1
   Acetyl-CoA + L-glutamate => N-acetyl-L-glutamate(2-) + CoA + H+  (cytosol)
   Genes: BQ2660_RS04910

2. Acetylornithine deacetylase, reversible, EC 3.5.1.14, 3.5.1.16
   N(2)-acetyl-L-ornithine + H2O <=> Acetate + Ornithine  (cytosol)
   Genes: BQ2660_RS09595 or BQ2660_RS06085

3. ornithine carbamoyltransferase, EC 2.1.3.3
   Carbamoyl phosphate + Ornithine <=> L-citrulline + H+ + phosphate  (cytosol)
   Genes: BQ2660_RS09120

4. Ornithine Decarboxylase, EC 4.1.1.17
   H+ + Ornithine => CO2 + Putrescine  (cytosol)
   Genes: BQ2660_RS03895 or BQ2660_RS06695

5. Spermidine Synthase, EC 2.5.1.16
   S-Adenosylmethioninamine + Putrescine => 5-Methylthioadenosine + H+ + Spermidine  (cytosol)
   Genes: BQ2660_RS02130

6. N-acetyl-g-glutamyl-phosphate reductase, EC 1.2.1.38
   2-acetamido-5-oxopentanoate + NADP+ + phosphate <=> N-acetyl-L-gamma-glutamyl phosphate(3-) + H+ + NADPH  (cytosol)
   Genes: BQ2660_RS03915

7. L-Glutamate 5-Semialdehyde Dehydratase (Spontaneous)
   L-Glutamate 5-semialdehyde => 1-Pyrroline-5-carboxylate + H2O + H+  (cytosol)

Genes: BQ2660_RS04910, BQ2660_RS09595, BQ2660_RS06085, BQ2660_RS03915, BQ2660_RS09120, BQ2660_RS03895, BQ2660_RS06695, BQ2660_RS02130

Subsystem: Urea cycle